A KEGG organism pathway
Organism: Geoalkalibacter halelectricus (Prokaryotes > Bacteria > Thermodesulfobacteriota > Geoalkalibacter)
Genes are placed on KEGG's reference pathway by orthology. The organism may not use every step.

[Reaction sequence 1]
Step 1: Acetyl-CoA <=> Acetyl phosphate. Acetyl-CoA + Orthophosphate <=> CoA + Acetyl phosphate (R00230, EC 2.3.1.8). Catalysed by phosphate acetyltransferase: pta (L9S41_11235).
Step 2: Acetyl phosphate <=> Acetate. ATP + Acetate <=> ADP + Acetyl phosphate (R00315, EC 2.7.2.1). Catalysed by acetate kinase: L9S41_11240.

[Reaction sequence 2 (genes listed for only part of it)]
Step 1: Acetyl-CoA => Pyruvate. 2 Reduced ferredoxin + Acetyl-CoA + CO2 + 2 H+ <=> 2 Oxidized ferredoxin + Pyruvate + CoA (R01196, EC 1.2.7.1, 1.2.7.11). Catalysed by 2-oxoglutarate/2-oxoacid ferredoxin oxidoreductase subunit alpha: L9S41_08160, L9S41_15735; 2-oxoglutarate/2-oxoacid ferredoxin oxidoreductase subunit beta: L9S41_08165, L9S41_15740; pyruvate-ferredoxin/flavodoxin oxidoreductase: nifJ (L9S41_11485). Alternatively: Pyruvate + CoA + Oxidized flavodoxin <=> Acetyl-CoA + CO2 + Reduced flavodoxin (R10866, EC 1.2.8.1). Catalysed by pyruvate-ferredoxin/flavodoxin oxidoreductase: nifJ.
Step 2: Pyruvate => Phosphoenolpyruvate. ATP + Pyruvate + H2O <=> AMP + Phosphoenolpyruvate + Orthophosphate (R00199, EC 2.7.9.2). Catalysed by pyruvate, water dikinase: ppsA (L9S41_07945). Alternatively: ATP + Pyruvate + Orthophosphate <=> AMP + Phosphoenolpyruvate + Diphosphate (R00206, EC 2.7.9.1). Catalysed by pyruvate, orthophosphate dikinase: ppdK (L9S41_00630).
Step 3: Phosphoenolpyruvate => Oxaloacetate. Orthophosphate + Oxaloacetate <=> H2O + Phosphoenolpyruvate + CO2 (R00345, EC 4.1.1.31). Catalysed by phosphoenolpyruvate carboxylase: L9S41_04910.
  Alternative to steps 2-3: Pyruvate => Oxaloacetate. ATP + Pyruvate + HCO3- <=> ADP + Orthophosphate + Oxaloacetate (R00344, EC 6.4.1.1). Catalysed by pyruvate carboxylase: L9S41_15685.
Step 4: Oxaloacetate => (S)-Malate. (S)-Malate + NAD+ <=> Oxaloacetate + NADH + H+ (R00342, EC 1.1.1.37). Catalysed by malate dehydrogenase: mdh (L9S41_15725).
Step 5: (S)-Malate <=> Fumarate. (S)-Malate <=> Fumarate + H2O (R01082, EC 4.2.1.2). Catalysed by fumarate hydratase, class I: L9S41_10255; fumarate hydratase, class II: L9S41_09670.
Step 6: Fumarate <=> Succinate. Quinone + Succinate <=> Hydroquinone + Fumarate (R02164, EC 1.3.5.1). Catalysed by succinate dehydrogenase flavoprotein subunit: L9S41_07025; succinate dehydrogenase iron-sulfur subunit: L9S41_07030; succinate dehydrogenase cytochrome b subunit: L9S41_07020.
Step 7: Succinate => Succinyl-CoA. ATP + Succinate + CoA <=> ADP + Orthophosphate + Succinyl-CoA (R00405, EC 6.2.1.5). Catalysed by succinyl-CoA synthetase alpha subunit: sucD (L9S41_09280); succinyl-CoA synthetase beta subunit: sucC (L9S41_09275).
Step 8: Succinyl-CoA => 2-Oxoglutarate. 2 Reduced ferredoxin + Succinyl-CoA + CO2 + 2 H+ <=> 2 Oxidized ferredoxin + 2-Oxoglutarate + CoA (R01197, EC 1.2.7.11, 1.2.7.3). Catalysed by 2-oxoglutarate/2-oxoacid ferredoxin oxidoreductase subunit alpha: L9S41_08160, L9S41_15735; 2-oxoglutarate/2-oxoacid ferredoxin oxidoreductase subunit beta: L9S41_08165, L9S41_15740; 2-oxoglutarate ferredoxin oxidoreductase subunit delta: L9S41_08155, L9S41_15730; 2-oxoglutarate ferredoxin oxidoreductase subunit gamma: L9S41_08170, L9S41_15745.
Step 9: 2-Oxoglutarate => Isocitrate. Isocitrate + NADP+ <=> 2-Oxoglutarate + CO2 + NADPH + H+ (R00267, EC 1.1.1.42). Catalysed by isocitrate dehydrogenase: L9S41_15720.
Step 10: Isocitrate => cis-Aconitate. Isocitrate <=> cis-Aconitate + H2O (R01900, EC 4.2.1.3). Catalysed by aconitate hydratase: L9S41_15450; aconitate hydratase 2 / 2-methylisocitrate dehydratase: L9S41_15750.
Step 11: cis-Aconitate => Citrate. Citrate <=> cis-Aconitate + H2O (R01325, EC 4.2.1.3). Catalysed by aconitate hydratase: L9S41_15450; aconitate hydratase 2 / 2-methylisocitrate dehydratase: L9S41_15750.
Step 12: Citrate => (3S)-Citryl-CoA. Reaction R01322. No gene is listed for this step.
Step 13: (3S)-Citryl-CoA => Oxaloacetate + Acetyl-CoA. (3S)-Citryl-CoA <=> Acetyl-CoA + Oxaloacetate (R00354, EC 4.1.3.34). Catalysed by citryl-CoA lyase: L9S41_03075.

[Further reactions]
  Acetyl-CoA => Malonyl-CoA. ATP + Acetyl-CoA + HCO3- <=> ADP + Orthophosphate + Malonyl-CoA (R00742, EC 6.4.1.2). Catalysed by acetyl-CoA carboxylase, biotin carboxylase subunit: accC (L9S41_07850); acetyl-CoA carboxylase carboxyl transferase subunit alpha: accA (L9S41_10465); acetyl-CoA carboxylase carboxyl transferase subunit beta: accD (L9S41_15130); acetyl-CoA carboxylase biotin carboxyl carrier protein: accB (L9S41_07845).
  (S)-Methylmalonyl-CoA => (R)-Methylmalonyl-CoA. (R)-Methylmalonyl-CoA <=> (S)-Methylmalonyl-CoA (R02765, EC 5.1.99.1). Catalysed by methylmalonyl-CoA/ethylmalonyl-CoA epimerase: mce (L9S41_02765).
  (R)-Methylmalonyl-CoA <=> Succinyl-CoA (R00833, EC 5.4.99.2). Catalysed by methylmalonyl-CoA mutase, N-terminal domain: L9S41_15920; methylmalonyl-CoA mutase, C-terminal domain: L9S41_16350.
  Acetoacetyl-CoA => Acetyl-CoA. 2 Acetyl-CoA <=> CoA + Acetoacetyl-CoA (R00238, EC 2.3.1.9). Catalysed by acetyl-CoA C-acetyltransferase: L9S41_10260, L9S41_17460.
  CO2 => Formate. Formate + NADP+ <=> CO2 + NADPH + H+ (R00134, EC 1.17.1.10). Catalysed by formate dehydrogenase (NADP+) alpha subunit: L9S41_11605; formate dehydrogenase (NADP+) beta subunit: L9S41_11600.
  10-Formyltetrahydrofolate => 5,10-Methenyltetrahydrofolate. 5,10-Methenyltetrahydrofolate + H2O <=> 10-Formyltetrahydrofolate + H+ (R01655, EC 3.5.4.9). Catalysed by methylenetetrahydrofolate dehydrogenase (NADP+) / methenyltetrahydrofolate cyclohydrolase: folD (L9S41_11195).
  5,10-Methenyltetrahydrofolate => 5,10-Methylenetetrahydrofolate. 5,10-Methylenetetrahydrofolate + NADP+ <=> 5,10-Methenyltetrahydrofolate + NADPH (R01220, EC 1.5.1.5). Catalysed by methylenetetrahydrofolate dehydrogenase (NADP+) / methenyltetrahydrofolate cyclohydrolase: folD.
  5,10-Methylenetetrahydrofolate => 5-Methyltetrahydrofolate. 5-Methyltetrahydrofolate + NAD+ <=> 5,10-Methylenetetrahydrofolate + NADH + H+ (R07168, EC 1.5.1.54). Catalysed by methylenetetrahydrofolate reductase (NADH): L9S41_11205.

[Compounds on the reference map, across all species]
CO2; Pyruvate; Acetyl-CoA; 2-Oxoglutarate; Acetate; Oxaloacetate; Succinate; Glyoxylate; Formate; Phosphoenolpyruvate; Malonyl-CoA; Succinyl-CoA; Propanoyl-CoA; Tetrahydrofolate; Fumarate; 5,10-Methylenetetrahydrofolate; (S)-Malate; Citrate; 3-Oxopropanoate; Acetyl phosphate; Succinate semialdehyde; 10-Formyltetrahydrofolate; CO; HCO3-; Isocitrate; Acetoacetyl-CoA; cis-Aconitate; 5-Methyltetrahydrofolate; 5,10-Methenyltetrahydrofolate; (3S)-Citryl-CoA; (S)-Methylmalonyl-CoA; Crotonoyl-CoA; Propenoyl-CoA; 4-Hydroxybutanoic acid; (3S)-Citramalyl-CoA; 3-Hydroxypropanoate; (S)-3-Hydroxybutanoyl-CoA; (R)-Methylmalonyl-CoA; L-Malyl-CoA; 3-Hydroxypropionyl-CoA; L-erythro-3-Methylmalyl-CoA; 2-Methylfumaryl-CoA; 4-Hydroxybutyryl-CoA; 3-Methylfumaryl-CoA

This pathway is Carbon fixation pathways in prokaryotes - Geoalkalibacter halelectricus.
KEGG pathway ghc00720
Class: Metabolism > Energy metabolism

Carbon fixation is an important pathway for autotrophs living in various environments. Plants and cyanobacteria fix CO2 as organic compounds using solar energy mainly by the reductive pentose phosphate cycle (also called Calvin cycle, Calvin-Benson cycle, or Calvin-Benson-Bassham cycle). There are, at least, five additional carbon fixation pathways known to exist in autotrophic bacteria and archaea, which differ in reducing compounds, energy source, and oxygen sensitivity of enzymes. (i) The reductive citric acid cycle (Arnon-Buchanan cycle) is found in microaerophiles and anaerobes, such as green sulfur bacteria. In one complete turn of this cycle, four molecules of CO2 are fixed by the enzymes that are sensitive to oxygen, resulting in the production of one molecule of oxaloacetate, which is itself an intermediate of the cycle. (ii) The reductive acetyl-CoA pathway (Wood-Ljungdahl pathway) is found in strictly anaerobic bacteria and archaea (Proteobacteria, Planctomycetes, Spirochaetes, and Euryarchaeota), some of which are methane-forming. A bifunctional enzyme, carbon monoxide dehydrogenase/acetyl-CoA synthase, catalyzes the reactions from CO2 to CO and from CO2 to a methyl group, and then to generate acetyl-CoA. (iii) The 3-hydroxypropionate bicycle is found in some green non-sulphur bacteria of the family Chloroflexaceae. In one complete turn of this bicycle, three molecules of bicarbonate are converted into one molecule of pyruvate. In addition, this bicycle provides the secondary benefit of useful intermediates for biosynthesis: acetyl-CoA, glyoxylate, and succinyl-CoA. (iv) The hydroxypropionate-hydroxybutyrate cycle is found in aerobic Crenarchaeota, Acidianus, Metallosphaera, and Sulfolobales. Some of the intermediates and the carboxylation reactions are the same as in the 3-hydroxypropionate bicycle. One complete turn of this cycle generates two molecules of acetyl-CoA, one of which is reutilized in the the cycle and the other is removed for cell material biosynthesis. (v) The dicarboxylate-hydroxybutyrate cycle was named after its intermediates: succinate (a kind of dicarboxylate) and hydroxybutyrate. This cycle has been found only in Ignicoccus hospitals, a strictly anaerobic hyperthermophilic archaea. Recent genome study suggests that this cycle may exist in Desulfurococcales (to which Ignicoccus belongs) and Thermoproteales (a taxon close to the origin of archaea). The first half of the cycle, from acetyl-CoA to succinate-CoA, corresponds to the reductive citric acid cycle and the latter half of the cycle, from succinate-CoA to two molecules of acetyl-CoA, corresponds to the hydroxypropionate-hydroxybutyrate cycle.

[Modules complete in this genome]
  Phosphate acetyltransferase-acetate kinase pathway, acetyl-CoA => acetate (M00579)

[Related pathways]
  Carbon fixation by Calvin cycle
